Organism: Chondrus crispus
Source: MapMan bin assignment (Mercator4 X4, Ensembl Plants 39)

Bifunctional uridine kinase and uracil phosphoribosyltransferase (2):
CHC_T00000924001, CHC_T00004071001

Cytidine deaminase (1):
- CHC_T00000921001 (hypothetical protein)

MapMan bin: Nucleotide metabolism > pyrimidines > salvage pathway
Identifier: 6.2.4
Parent bin: Nucleotide metabolism > pyrimidines
Child terms with annotated genes: Nucleotide metabolism > pyrimidines > salvage pathway > bifunctional uridine kinase and uracil phosphoribosyltransferase (2); Nucleotide metabolism > pyrimidines > salvage pathway > cytidine deaminase (1)
